Organism: Lotus japonicus
Source: MapMan bin assignment (PLAZA 5.0)

Component CAP-D2A (1):
Lj5g0012838

Component CAP-G (1):
Lj6g0003323

Component CAP-H (2):
Lj3g0007999, LjContig00274_ERROPOS1100000g0006521

MapMan bin: Cell cycle organisation > mitosis and meiosis > chromatin condensation > condensin I complex
Identifier: 13.3.1.2
Parent bin: Cell cycle organisation > mitosis and meiosis > chromatin condensation
Child terms with annotated genes: Cell cycle organisation > mitosis and meiosis > chromatin condensation > condensin I complex > component CAP-D2A (1); Cell cycle organisation > mitosis and meiosis > chromatin condensation > condensin I complex > component CAP-G (1); Cell cycle organisation > mitosis and meiosis > chromatin condensation > condensin I complex > component CAP-H (2)
